# Caprolactam degradation - Kytococcus sedentarius
KEGG pathway kse00930
Organism: Kytococcus sedentarius (Prokaryotes > Bacteria > Actinomycetota > Kytococcus)
Projected from a reference pathway through KEGG orthologs, so not all of it need apply to this organism.
Only part of this genome's gene assignments is listed here.
Class: Metabolism > Xenobiotics biodegradation and metabolism

## Reactions
5-Carboxy-2-pentenoyl-CoA => (3S)-3-Hydroxyadipyl-CoA. 5-Carboxy-2-pentenoyl-CoA + H2O <=> (3S)-3-Hydroxyadipyl-CoA (R06942, EC 4.2.1.17). Catalysed by enoyl-CoA hydratase: Ksed_09590, Ksed_19110.
